AGORA2 Corynebacterium efficiens YS 314: Beta-alanine metabolism
Organism: Corynebacterium efficiens YS 314
4 reactions and 2 genes.

1. Aminobutyraldehyde Dehydrogenase (ABUTD), EC 1.2.1.-, 1.2.1.19, 1.2.1.3
   4-Aminobutanal + H2O + NAD+ → 4-Aminobutanoate + 2 H+ + NADH  (cytosol)
   Genes: CE_RS12995
   Rhea 19108; KEGG R02549; MetaNetX MNXR95191

2. 4-Aminobutyraldehyde:nad[c]+ oxidoreductase (ABUTR), EC 1.2.1.3
   4-Aminobutanal + H2O + NADP+ ⇌ 4-Aminobutanoate + 2 H+ + NADPH  (cytosol)
   Genes: CE_RS12995
   MetaNetX MNXR14923

3. Aspartate 1-Decarboxylase (ASP1DC), EC 4.1.1.11, 4.1.1.15
   L-aspartate + H+ → beta-alanine + CO2  (cytosol)
   Genes: CE_RS00920
   Rhea 19500; KEGG R00489; MetaNetX MNXR96077

4. Beta-Aminopropion Aldehyde:NAD+ Oxidoreductase (BAMPPALDOX)
   beta-Aminopropion aldehyde + H2O + NAD+ → beta-alanine + 2 H+ + NADH  (cytosol)
   Genes: CE_RS12995
   MetaNetX MNXR95891

Genes: CE_RS12995, CE_RS00920